Hydrolases: acting on carbon-nitrogen bonds, other than peptide bonds (EC 3.5) in the metabolic network bigg_iJO1366 of Escherichia coli (strain K12)

- Glutaminase (GLUNpp): L-glutamine + H2O => NH4(+) + L-glutamate [periplasmic space]. Genes: ansB. EC 3.5.1.2, 6.3.4.2, 6.3.5.5, 4.3.3.6
- Glutaminase (GLUN): L-glutamine + H2O => NH4(+) + L-glutamate [cytoplasm]. Genes: glsA or glsB or pabB. EC 3.5.1.2, 2.6.1.85
- Gamma-glutamyl-gamma-aminobutyric acid hydrolase (GGGABAH): 4-(gamma-L-glutamylamino)butanoate + H2O => 4-aminobutanoate + L-glutamate [cytoplasm]. Genes: puuD. EC 3.5.1.94
- Nicotinamide-nucleotide amidase (NMNDA): beta-nicotinamide D-ribonucleotide + H2O => nicotinate beta-D-ribonucleotide + NH4(+) [cytoplasm]. EC 3.5.1.42
- Nicotinamidase (NNAM): nicotinamide + H2O => nicotinate + NH4(+) [cytoplasm]. Genes: pncA. EC 3.5.1.19
- Succinylarginine dihydrolase (SADH): N(2)-succinyl-L-arginine + 2 H(+) + 2 H2O => N(2)-succinyl-L-ornithine + CO2 + 2 NH4(+) [cytoplasm]. Genes: astB. EC 3.5.3.23
- Succinyl-diaminopimelate desuccinylase (SDPDS): N-succinyl-(2S,6S)-2,6-diaminopimelate + H2O => succinate + (2S,6S)-2,6-diaminopimelate [cytoplasm]. Genes: dapE. EC 3.5.1.18
- Succinylglutamate desuccinylase (SGDS): N-succinyl-L-glutamate + H2O => succinate + L-glutamate [cytoplasm]. Genes: astE. EC 3.5.1.96
- Ureidoglycolate hydrolase (UGLYCH): 2 H(+) + (S)-ureidoglycolate + H2O => CO2 + glyoxylate + 2 NH4(+) [cytoplasm]. Genes: allA. EC 3.5.1.116
- Guanine deaminase (GUAD): H(+) + guanine + H2O => xanthine + NH4(+) [cytoplasm]. Genes: guaD. EC 3.5.4.3
- Phosphoribosyl-AMP cyclohydrolase (PRAMPC): 1-(5-Phosphoribosyl)-AMP + H2O => 1-(5-phospho-beta-D-ribosyl)-5-[(5-phospho-beta-D-ribosylamino)methylideneamino]imidazole-4-carboxamide + 3 H(+) [cytoplasm]. Genes: hisI. EC 3.5.4.19
- Peroxyureidoacrylate hydrolase (URACPAH): (Z)-3-ureidoacrylate peracid + H2O => H(+) + (Z)-3-aminoperacrylic acid + carbamate [cytoplasm]. Genes: rutB. EC 3.5.1.110
- Adenine deaminase (ADD): adenine + H(+) + H2O => NH4(+) + hypoxanthine [cytoplasm]. Genes: adeD. EC 3.5.4.2
- DCTP deaminase (DCTPD): H(+) + dCTP + H2O => dUTP + NH4(+) [cytoplasm]. Genes: dcd. EC 3.5.4.13
- IMP cyclohydrolase (IMPC): IMP + H2O <=> 5-formamido-1-(5-phospho-D-ribosyl)imidazole-4-carboxamide [cytoplasm]. Genes: purH. EC 3.5.4.10, 2.1.2.3
- Methenyltetrahydrofolate cyclohydrolase (MTHFC): (6R)-10-formyltetrahydrofolate + H(+) <=> (6R)-5,10-methenyltetrahydrofolate + H2O [cytoplasm]. Genes: folD. EC 3.5.4.9
- Adenosine deaminase (ADA): adenosine + H(+) + H2O => inosine + NH4(+) [cytoplasm]. Genes: add. EC 3.5.4.4
- ATP amine hydrolysis (spontaneous) (ATPHs): ATP + H(+) + H2O => ITP + NH4(+) [cytoplasm]. Genes: s0001. EC 3.5.4.17, 3.5.4.18
- Formyltetrahydrofolate deformylase (FTHFD): (6R)-10-formyltetrahydrofolate + H2O => (6S)-5,6,7,8-tetrahydrofolate + H(+) + formate [cytoplasm]. Genes: purU. EC 3.5.1.10
- Glucosamine-6-phosphate deaminase (G6PDA): alpha-D-glucosamine 6-phosphate + H2O => beta-D-fructose 6-phosphate + NH4(+) [cytoplasm]. Genes: nagB. EC 3.5.99.6
- Glutathionylspermidine amidase (GSPMDA): glutathionylspermidine + H2O => spermidine + glutathione [cytoplasm]. Genes: gss. EC 3.5.1.78
- Cytosine deaminase (CSND): H(+) + cytosine + H2O => uracil + NH4(+) [cytoplasm]. Genes: codA. EC 3.5.4.1
- GTP cyclohydrolase II (25drapp) (GTPCII2): GTP + 3 H2O => 2,5-diamino-6-hydroxy-4-(5-phosphoribosylamino)-pyrimidine + diphosphate + 2 H(+) + formate [cytoplasm]. Genes: ribA. EC 3.5.4.25
- Diaminohydroxyphosphoribosylaminopryrimidine deaminase (25drapp) (DHPPDA2): 2,5-diamino-6-hydroxy-4-(5-phosphoribosylamino)-pyrimidine + H(+) + H2O => 5-amino-6-(5-phospho-D-ribosylamino)uracil + NH4(+) [cytoplasm]. Genes: ribD. EC 3.5.4.26
- GTP cyclohydrolase I (GTPCI): GTP + H2O => 7,8-dihydroneopterin 3'-triphosphate + H(+) + formate [cytoplasm]. Genes: folE. EC 3.5.4.16
- N-acetylglucosamine-6-phosphate deacetylase (AGDC): N-acetyl-beta-D-glucosamine 6-phosphate + H2O => alpha-D-glucosamine 6-phosphate + acetate [cytoplasm]. Genes: nagA. EC 3.5.1.25
- Cytidine deaminase (CYTD): cytidine + H(+) + H2O => uridine + NH4(+) [cytoplasm]. Genes: cdd. EC 3.5.4.5
- UDP-3-O-acetylglucosamine deacetylase (UHGADA): UDP-3-O-(3-hydroxytetradecanoyl)-N-acetylglucosamine + H2O => UDP-3-O-[(3R)-3-hydroxytetradecanoyl]-alpha-D-glucosamine + acetate [cytoplasm]. Genes: lpxC. EC 3.5.1.108
- L-asparaginase (ASNNpp): L-asparagine + H2O => L-aspartate + NH4(+) [periplasmic space]. Genes: ansB. EC 3.5.1.1
- L-asparaginase (ASNN): L-asparagine + H2O => L-aspartate + NH4(+) [cytoplasm]. Genes: ansA or iaaA. EC 3.5.1.1, 3.4.19.5
- 3-aminoacrylate hydrolase (3AMACHYD): (Z)-3-aminoacrylate + H(+) + H2O => 3-oxopropanoate + NH4(+) [cytoplasm]. Genes: rutD. EC 3.5.1.-
- Acetylornithine deacetylase (ACODA): N(2)-acetyl-L-ornithine + H2O => acetate + L-ornithine [cytoplasm]. Genes: argE. EC 3.5.1.16
- Agmatinase (AGMT): agmatine + H2O => urea + putrescine [cytoplasm]. Genes: speB. EC 3.5.3.11
- Allantoate amidohydrolase (ALLTAMH): 2 H(+) + allantoate + 2 H2O => CO2 + 2 NH4(+) + (S)-ureidoglycolate [cytoplasm]. Genes: allC. EC 3.5.3.9
- Allantoinase (ALLTN): allantoin + H2O => H(+) + allantoate [cytoplasm]. Genes: allB. EC 3.5.2.5
- Carbamate deaminase (CBMD): 2 H(+) + carbamate => CO2 + NH4(+) [cytoplasm]. Genes: s0001. EC 3.5.1.110, 4.2.1.104
- Deoxyadenosine deaminase (DADA): H(+) + 2'-deoxyadenosine + H2O => NH4(+) + 2'-deoxyinosine [cytoplasm]. Genes: add. EC 3.5.4.4
- Deoxycytidine deaminase (DCYTD): H(+) + 2'-deoxycytidine + H2O => 2'-deoxyuridine + NH4(+) [cytoplasm]. Genes: cdd. EC 3.5.4.5
- Dihydroorotase (DHORTS): (S)-dihydroorotate + H2O <=> N-carbamoyl-L-aspartate + H(+) [cytoplasm]. Genes: pyrC. EC 3.5.2.3
